L-alanine degradation via dehydrogenase pathway in Bacillus coahuilensis p1.1.43

Class: Amino-acid degradation. Proteins placed by automatic annotation (unreviewed entries).

Sub-pathway: NH(3) and pyruvate from L-alanine
Step 1 of 1: alanine dehydrogenase (EC 1.4.1.1). Genes: Q75_11570 (A0A147K6P8)
  L-alanine + NAD(+) + H2O = pyruvate + NH4(+) + NADH + H(+) [RHEA:18405]
